Pathway: Pantothenate and CoA biosynthesis - Spongiibacter sp. IMCC21906
KEGG pathway spoi00770
Organism: Spongiibacter sp. IMCC21906 (Prokaryotes > Bacteria > other Gammaproteobacteria > Spongiibacter)
Derived from the reference map by orthology, which does not show that the pathway is active here.
Class: Metabolism > Metabolism of cofactors and vitamins

[Pantothenate biosynthesis, valine/L-aspartate => pantothenate (module M00119, complete in this genome)]
1. L-Valine <=> 3-Methyl-2-oxobutanoic acid. L-Valine + 2-Oxoglutarate <=> 3-Methyl-2-oxobutanoic acid + L-Glutamate (R01214, EC 2.6.1.42). Catalysed by branched-chain amino acid aminotransferase: IMCC21906_00277.
2. 3-Methyl-2-oxobutanoic acid => 2-Dehydropantoate. 5,10-Methylenetetrahydrofolate + 3-Methyl-2-oxobutanoic acid + H2O <=> Tetrahydrofolate + 2-Dehydropantoate (R01226, EC 2.1.2.11). Catalysed by 3-methyl-2-oxobutanoate hydroxymethyltransferase: IMCC21906_00863.
3. 2-Dehydropantoate <=> (R)-Pantoate. (R)-Pantoate + NADP+ <=> 2-Dehydropantoate + NADPH + H+ (R02472, EC 1.1.1.169). Catalysed by 2-dehydropantoate 2-reductase: IMCC21906_01353, IMCC21906_01254.
4. New starting compound: L-Aspartate => beta-Alanine. L-Aspartate <=> beta-Alanine + CO2 (R00489, EC 4.1.1.11). Catalysed by aspartate 1-decarboxylase: IMCC21906_00861.
5. (R)-Pantoate + beta-Alanine => Pantothenate. ATP + (R)-Pantoate + beta-Alanine <=> AMP + Diphosphate + Pantothenate (R02473, EC 6.3.2.1). Catalysed by pantoate--beta-alanine ligase: IMCC21906_00862.

[Coenzyme A biosynthesis, pantothenate => CoA (module M00120, complete in this genome)]
1. Pantothenate => D-4'-Phosphopantothenate. ATP + Pantothenate <=> ADP + D-4'-Phosphopantothenate (R03018, EC 2.7.1.33). Catalysed by type III pantothenate kinase: IMCC21906_00895.
2. D-4'-Phosphopantothenate => (R)-4'-Phosphopantothenoyl-L-cysteine. CTP + D-4'-Phosphopantothenate + L-Cysteine <=> CMP + Diphosphate + (R)-4'-Phosphopantothenoyl-L-cysteine (R04231, EC 6.3.2.5). Catalysed by phosphopantothenoylcysteine decarboxylase / phosphopantothenate---cysteine ligase: IMCC21906_00288.
3. (R)-4'-Phosphopantothenoyl-L-cysteine => Pantetheine 4'-phosphate. (R)-4'-Phosphopantothenoyl-L-cysteine <=> Pantetheine 4'-phosphate + CO2 (R03269, EC 4.1.1.36). Catalysed by phosphopantothenoylcysteine decarboxylase / phosphopantothenate---cysteine ligase: IMCC21906_00288.
4. Pantetheine 4'-phosphate <=> Dephospho-CoA. ATP + Pantetheine 4'-phosphate <=> Diphosphate + Dephospho-CoA (R03035, EC 2.7.7.3). Catalysed by pantetheine-phosphate adenylyltransferase: IMCC21906_00166.
5. Dephospho-CoA => CoA. ATP + Dephospho-CoA <=> ADP + CoA (R00130, EC 2.7.1.24). Catalysed by dephospho-CoA kinase: IMCC21906_01229.

[Further reactions]
- 3-Aminopropanal => beta-Alanine. 3-Aminopropanal + NAD+ + H2O <=> beta-Alanine + NADH + H+ (R00904, EC 1.2.1.3). Catalysed by aldehyde dehydrogenase (NAD+): IMCC21906_02563.
- Pantetheine 4'-phosphate <=> Dephospho-CoA. Dephospho-CoA + H2O <=> Pantetheine 4'-phosphate + AMP (R03036, EC 3.6.1.9). Catalysed by nucleoside triphosphate diphosphatase: IMCC21906_01840.
- CoA + Apo-[acyl-carrier protein] => Acyl-carrier protein + Adenosine 3',5'-bisphosphate. CoA + Apo-[acyl-carrier protein] <=> Adenosine 3',5'-bisphosphate + Acyl-carrier protein (R01625, EC 2.7.8.-). Catalysed by 4'-phosphopantetheinyl transferase: IMCC21906_02137.
- Acyl-carrier protein => Pantetheine 4'-phosphate + Apo-[acyl-carrier protein]. Acyl-carrier protein + H2O <=> Pantetheine 4'-phosphate + Apo-[acyl-carrier protein] (R01623, EC 3.1.4.14). Catalysed by acyl carrier protein phosphodiesterase: IMCC21906_00562.
- Pyruvate => (S)-2-Acetolactate. (S)-2-Acetolactate + CO2 <=> 2 Pyruvate (R00226, EC 2.2.1.6). Catalysed by acetolactate synthase I/II/III large subunit: IMCC21906_01310; acetolactate synthase I/III small subunit: IMCC21906_01311.
- (S)-2-Acetolactate => (R)-2,3-Dihydroxy-3-methylbutanoate. (R)-2,3-Dihydroxy-3-methylbutanoate + NADP+ <=> (S)-2-Acetolactate + NADPH + H+ (R04439, EC 1.1.1.86). Catalysed by ketol-acid reductoisomerase: IMCC21906_02555, IMCC21906_02571.
- (R)-2,3-Dihydroxy-3-methylbutanoate => 3-Methyl-2-oxobutanoic acid. (R)-2,3-Dihydroxy-3-methylbutanoate <=> 3-Methyl-2-oxobutanoic acid + H2O (R04441, EC 4.2.1.9). Catalysed by dihydroxy-acid dehydratase: IMCC21906_00598.
- Pantetheine => Pantetheine 4'-phosphate. ATP + Pantetheine <=> ADP + Pantetheine 4'-phosphate (R02971, EC 2.7.1.33). Catalysed by type III pantothenate kinase: IMCC21906_00895.
- N-((R)-Pantothenoyl)-L-cysteine => (R)-4'-Phosphopantothenoyl-L-cysteine. ATP + N-((R)-Pantothenoyl)-L-cysteine <=> ADP + (R)-4'-Phosphopantothenoyl-L-cysteine (R04391, EC 2.7.1.33). Catalysed by type III pantothenate kinase: IMCC21906_00895.

[Modules complete in this genome]
- Valine/isoleucine biosynthesis, pyruvate => valine / 2-oxobutanoate => isoleucine (M00019)
- Pantothenate biosynthesis, valine/L-aspartate => pantothenate (M00119)
- Coenzyme A biosynthesis, pantothenate => CoA (M00120)
